Lipid IV(A) biosynthesis in Mesorhizobium atlanticum

Class: Glycolipid biosynthesis. Proteins placed by automatic annotation (unreviewed entries).

Sub-pathway: lipid IV(A) from (3R)-3-hydroxytetradecanoyl-[acyl-carrier-protein] and UDP-N-acetyl-alpha-D-glucosamine
Step 1 of 6: acyl-[acyl-carrier-protein]--UDP-N-acetylglucosamine O-acyltransferase (EC 2.3.1.129). Genes: lpxA (DPM35_21690, A0A330GRE6)
  a (3R)-hydroxyacyl-[ACP] + UDP-N-acetyl-alpha-D-glucosamine = a UDP-3-O-[(3R)-3-hydroxyacyl]-N-acetyl-alpha-D-glucosamine + holo-[ACP] [RHEA:67812]
Step 2 of 6: UDP-3-O-acyl-N-acetylglucosamine deacetylase (EC 3.5.1.108). Genes: lpxC (DPM35_10255, A0A330H2D4)
  a UDP-3-O-[(3R)-3-hydroxyacyl]-N-acetyl-alpha-D-glucosamine + H2O = a UDP-3-O-[(3R)-3-hydroxyacyl]-alpha-D-glucosamine + acetate [RHEA:67816]
Step 6 of 6: tetraacyldisaccharide 4'-kinase (EC 2.7.1.130). Genes: lpxK (DPM35_24585, A0A330GUP7)
  a lipid A disaccharide + ATP = a lipid IVA + ADP + H(+) [RHEA:67840]
